Organism: Aegilops tauschii
Source: MapMan bin assignment (PLAZA 5.0)

Genes assigned to this bin (1):
- AET6Gv20499100

MapMan bin: Vesicle trafficking > endocytic trafficking > Retromer-mediated protein recycling > Retromer complex > component VPS29
Identifier: 22.4.2.1.2
Parent bin: Vesicle trafficking > endocytic trafficking > Retromer-mediated protein recycling > Retromer complex
